Target: Sez6l
Organism: Mus musculus (translated from human by orthology)
Evidence: text mining, prediction, high-throughput screens or automatic expansion of pathway diagrams; not curated as such by hand
Identifier: A0A0R4J0Y4

Text-mined or predicted regulation:
- Transcription factors without a cited paper, each regulates transcription of Sez6l: Cebpa, Egr1, Ets1, Fos, Foxa1, Foxp1, Hnf4a, Runx1, Stat1, Tal1 [PAZAR, DoRothEA confidence D]; Ctcf [PAZAR, ReMap, DoRothEA confidence B]; Terf1 [ReMap, DoRothEA confidence D]